A KEGG organism pathway
Organism: Xanthomonas oryzae pv. oryzicola BLS256 (Prokaryotes > Bacteria > other Gammaproteobacteria > Xanthomonas)
Genes are placed on KEGG's reference pathway by orthology. The organism may not use every step.

[Reaction sequence 1]
(1) L-Aspartate => 4-Phospho-L-aspartate. ATP + L-Aspartate <=> ADP + 4-Phospho-L-aspartate (R00480, EC 2.7.2.4). Catalysed by bifunctional aspartokinase / homoserine dehydrogenase 1: XOC_2197; bifunctional diaminopimelate decarboxylase / aspartate kinase: XOC_1504.
(2) 4-Phospho-L-aspartate => L-Aspartate 4-semialdehyde. L-Aspartate 4-semialdehyde + Orthophosphate + NADP+ <=> 4-Phospho-L-aspartate + NADPH + H+ (R02291, EC 1.2.1.11). Catalysed by aspartate-semialdehyde dehydrogenase: asd (XOC_2959).
(3) L-Aspartate 4-semialdehyde <=> L-Homoserine. L-Homoserine + NAD+ <=> L-Aspartate 4-semialdehyde + NADH + H+ (R01773, EC 1.1.1.3). Catalysed by homoserine dehydrogenase: XOC_3216; bifunctional aspartokinase / homoserine dehydrogenase 1: XOC_2197. Alternatively: L-Homoserine + NADP+ <=> L-Aspartate 4-semialdehyde + NADPH + H+ (R01775, EC 1.1.1.3). Catalysed by homoserine dehydrogenase: XOC_3216; bifunctional aspartokinase / homoserine dehydrogenase 1: XOC_2197.
(4) L-Homoserine => O-Phospho-L-homoserine. ATP + L-Homoserine <=> ADP + O-Phospho-L-homoserine (R01771, EC 2.7.1.39). Catalysed by homoserine kinase: thrB (XOC_2198).
(5) O-Phospho-L-homoserine => L-Threonine. O-Phospho-L-homoserine + H2O <=> L-Threonine + Orthophosphate (R01466, EC 4.2.3.1). Catalysed by threonine synthase: thrC (XOC_2208).

[Reaction sequence 2]
(1) Glycine + Lipoylprotein <=> [Protein]-S8-aminomethyldihydrolipoyllysine + CO2 (R03425, EC 1.4.4.2). Catalysed by glycine cleavage system P protein (glycine dehydrogenase): gcvP (XOC_1274).
(2) [Protein]-S8-aminomethyldihydrolipoyllysine + Tetrahydrofolate <=> Dihydrolipoylprotein + 5,10-Methylenetetrahydrofolate + Ammonia (R04125, EC 2.1.2.10). Catalysed by glycine cleavage system T protein (aminomethyltransferase): gcvT (XOC_3246).
(3) Dihydrolipoylprotein => Lipoylprotein. Dihydrolipoylprotein + NAD+ <=> Lipoylprotein + NADH + H+ (R03815, EC 1.8.1.4). Catalysed by dihydrolipoyl dehydrogenase: lpdA (XOC_1751), lpdA (XOC_3925).
(4) From the substrate of step 2: Glycine + Tetrahydrofolate => Ammonia + 5,10-Methylenetetrahydrofolate. Glycine + Tetrahydrofolate + NAD+ <=> 5,10-Methylenetetrahydrofolate + Ammonia + CO2 + NADH + H+ (R01221, EC 1.4.1.27). Catalysed by glycine cleavage system P protein (glycine dehydrogenase): gcvP; dihydrolipoyl dehydrogenase: lpdA; glycine cleavage system T protein (aminomethyltransferase): gcvT; glycine cleavage system H protein: gcvH (XOC_3245).

[Reaction sequence 3]
(1) L-Serine + L-Homocysteine => L-Cystathionine. L-Serine + L-Homocysteine <=> L-Cystathionine + H2O (R01290, EC 4.2.1.22). Catalysed by cystathionine beta-synthase: cysB (XOC_3871).
(2) L-Cystathionine <=> L-Cysteine. L-Cystathionine + H2O <=> L-Cysteine + Ammonia + 2-Oxobutanoate (R01001, EC 4.4.1.1). Catalysed by cystathionine gamma-lyase: metB (XOC_3870).

[Reaction sequence 4 (genes listed for only part of it)]
(1) 3-Phospho-D-glycerate <=> 3-Phosphonooxypyruvate. 3-Phospho-D-glycerate + NAD+ <=> 3-Phosphonooxypyruvate + NADH + H+ (R01513, EC 1.1.1.95). Catalysed by D-3-phosphoglycerate dehydrogenase / 2-oxoglutarate reductase: XOC_0060, XOC_2232.
(2) 3-Phosphonooxypyruvate <=> O-Phospho-L-serine. O-Phospho-L-serine + 2-Oxoglutarate <=> 3-Phosphonooxypyruvate + L-Glutamate (R04173, EC 2.6.1.52). Catalysed by phosphoserine aminotransferase: serC (XOC_2878).
(3) O-Phospho-L-serine => L-Serine. Reaction R00582. No gene is listed for this step.

[Further reactions]
- Glycine <=> L-Serine. 5,10-Methylenetetrahydrofolate + Glycine + H2O <=> Tetrahydrofolate + L-Serine (R00945, EC 2.1.2.1). Catalysed by glycine hydroxymethyltransferase: glyA (XOC_0806).
- L-Serine => Pyruvate. L-Serine <=> Pyruvate + Ammonia (R00220, EC 4.3.1.17, 4.3.1.19). Catalysed by L-serine dehydratase: sdaA (XOC_3215); threonine dehydratase: XOC_3716, XOC_4521.
- Choline => Betaine aldehyde. Choline + Acceptor <=> Betaine aldehyde + Reduced acceptor (R01025, EC 1.1.99.1). Catalysed by choline dehydrogenase: XOC_0770.
- L-Threonine <=> Glycine. L-Threonine <=> Glycine + Acetaldehyde (R00751, EC 4.1.2.48). Catalysed by threonine aldolase: XOC_4210.
- Glycine <=> L-2-Amino-3-oxobutanoic acid. Acetyl-CoA + Glycine <=> CoA + L-2-Amino-3-oxobutanoic acid (R00371, EC 2.3.1.29). Catalysed by glycine C-acetyltransferase: kbl (XOC_1089).
- Aminoacetone => Methylglyoxal. Aminoacetone + H2O + Oxygen <=> Methylglyoxal + Ammonia + Hydrogen peroxide (R02529, EC 1.4.3.4). Catalysed by monoamine oxidase: XOC_3685.
- Glycine <=> L-Allothreonine. L-Allothreonine <=> Glycine + Acetaldehyde (R06171, EC 4.1.2.48). Catalysed by threonine aldolase: XOC_4210.
- L-Threonine => 2-Oxobutanoate. L-Threonine <=> 2-Oxobutanoate + Ammonia (R00996, EC 4.3.1.19). Catalysed by threonine dehydratase: XOC_3716, XOC_4521.
- L-Threonine => L-2-Amino-3-oxobutanoic acid. L-Threonine + NAD+ <=> L-2-Amino-3-oxobutanoic acid + NADH + H+ (R01465, EC 1.1.1.103). Catalysed by threonine 3-dehydrogenase: tdh (XOC_1095).
- L-Serine => L-Cysteine. L-Serine + Hydrogen sulfide <=> L-Cysteine + H2O (R00891, EC 4.2.1.22). Catalysed by cystathionine beta-synthase: cysB.
- L-Serine => Phosphatidylserine. CDP-diacylglycerol + L-Serine <=> CMP + Phosphatidylserine (R01800, EC 2.7.8.8). Catalysed by CDP-diacylglycerol---serine O-phosphatidyltransferase: XOC_2656, XOC_3827.
- L-Serine => L-Tryptophan. L-Serine + Indoleglycerol phosphate <=> L-Tryptophan + D-Glyceraldehyde 3-phosphate + H2O (R02722, EC 4.2.1.20). Catalysed by tryptophan synthase alpha chain: trpA (XOC_2950); tryptophan synthase beta chain: trpB (XOC_2952).
- D-Glycerate <=> Hydroxypyruvate. D-Glycerate + NAD+ <=> Hydroxypyruvate + NADH + H+ (R01388, EC 1.1.1.81). Catalysed by glyoxylate/hydroxypyruvate/2-ketogluconate reductase: XOC_2960.
- D-Glycerate <=> Hydroxypyruvate. D-Glycerate + NADP+ <=> Hydroxypyruvate + NADPH + H+ (R01392, EC 1.1.1.79, 1.1.1.81). Catalysed by glyoxylate/hydroxypyruvate/2-ketogluconate reductase: XOC_2960.
- D-Glycerate => 2-Phospho-D-glycerate. D-Glycerate + ATP <=> 2-Phospho-D-glycerate + ADP (R08572, EC 2.7.1.165). Catalysed by glycerate 2-kinase: XOC_4672.
- 2-Phospho-D-glycerate <=> 3-Phospho-D-glycerate (R01518, EC 5.4.2.11). Catalysed by 2,3-bisphosphoglycerate-dependent phosphoglycerate mutase: XOC_1554.

Name of this pathway: Glycine, serine and threonine metabolism - Xanthomonas oryzae pv. oryzicola BLS256
KEGG pathway xor00260
Class: Metabolism > Amino acid metabolism

[Modules complete in this genome]
- Cysteine biosynthesis, homocysteine + serine => cysteine (M00338)
- Threonine biosynthesis, aspartate => homoserine => threonine (M00018)
- Glycine cleavage system (M00621)
